Organism: Arthrobacter nitrophenolicus. Proteins placed by automatic annotation (unreviewed entries).

Member: 6-carboxytetrahydropterin synthase (EC 4.1.2.50). Genes: E2R57_09920 (L8TV30)
  7,8-dihydroneopterin 3'-triphosphate + H2O = 6-carboxy-5,6,7,8-tetrahydropterin + triphosphate + acetaldehyde + 2 H(+) [RHEA:27966]

Pathway: 7-cyano-7-deazaguanine biosynthesis (purine metabolism) in Arthrobacter nitrophenolicus.
